Pantothenate and CoA biosynthesis in unclassified Bilophila (metagenomic species pangenome msp_0253)
Subsystem of Gut microbiome atlas model msp_0253, a genome-scale metabolic model of unclassified Bilophila (metagenomic species pangenome msp_0253). It holds 9 reactions.
The model file names no subsystems; reactions are grouped by the subsystem or pathway that their identifiers have in BiGG, VMH, KEGG or MetaCyc, so a group may be only a fragment of its pathway.

- 2 Pyruvate + H+ => CO2 + ALCTT in the cytosol. 2-Acetolactate pyruvate-lyase (carboxylating) (EC 2.2.1.6, 4.1.3.18), no gene assigned.
- 2,3-Dihydroxy-isovalerate => H2O + 3-Methyl-2-oxobutanoate in the cytosol. 2,3-Dihydroxy-3-methylbutanoate hydro-lyase (EC 4.2.1.9), no gene assigned.
- H2O + 3-Methyl-2-oxobutanoate + 5-10-Methylenetetrahydrofolate <=> Tetrahydrofolate + 2-Dehydropantoate in the cytosol. 5,10-Methylenetetrahydrofolate:3-methyl-2-oxobutanoate (EC 2.1.2.11), no gene assigned.
- ATP + Pantetheine => ADP + Phosphopantetheine in the cytosol. ATP:pantothenate 4'-phosphotransferase (EC 2.7.1.33, 2.7.1.34), no gene assigned.
- ATP + Phosphopantetheine <=> PPi + Dephospho-CoA in the cytosol. ATP:pantetheine-4'-phosphate adenylyltransferase (EC 2.7.7.3), no gene assigned.
- ATP + Dephospho-CoA => ADP + CoA in the cytosol. ATP:dephospho-CoA 3'-phosphotransferase (EC 2.7.1.24), no gene assigned.
- ATP + N-Pantothenoylcysteine <=> ADP + (R)-4'-Phosphopantothenoyl-L-cysteine in the cytosol. ATP:pantothenate 4'-phosphotransferase (EC 2.7.1.33), no gene assigned.
- H+ + (R)-4'-Phosphopantothenoyl-L-cysteine => CO2 + Phosphopantetheine in the cytosol. N-[(R)-4'-Phosphopantothenoyl]-L-cysteine carboxy-lyase (EC 4.1.1.36), no gene assigned.
- ATP + PAN => ADP + 4-phosphopantothenate in the cytosol. ATP:pantothenate 4'-phosphotransferase (EC 2.7.1.33), no gene assigned.